adenine and adenosine salvage VI

Organism: Citrullus lanatus subsp. vulgaris cv. Charleston Gray
Source: WatermelonCyc enzyme list, placed on PMN pathways by enzyme name (computationally predicted pathway/genome database)

Identifier: PWY-6619
Pathway class: Adenine and Adenosine Salvage
Evidence in the reference record: computational

Summary (from the reference record of this pathway):
Adenosine nucleotides can be synthesized de novo. In that route AMP (AMP) is synthesized via inosine-5'-phosphate (IMP) and adenylo-succinate, which is converted to AMP by the action of adenylosuccinate lyase (see adenosine nucleotides de novo biosynthesis). Note that the free base adenine or the ribonucleoside adenosine are not produced via the de novo pathway. Many organisms can also recycle adenosine nucleotides by a combination of degradation and salvage pathways. The degradation pathways are responsible for the conversion of the nucleotides to the nucleoside (adenosine) and free base form (adenine), and further degradation to compounds that can be catabolized to basic building blocks (for example, see adenosine nucleotides degradation II). However, both adenosine and adenine can be salvaged by certain enzymes, and be converted back to nucleotide form. The enzyme adenosine kinase (EC 2.7.1.20) can phosphorylate adenosine directly to the mono-nucleotide AMP. The enzyme has been described in bacteria, yeast, plants and animals [PMID 5092557, 8577746, 11115893, 16511094, 17869216, 19329636]. Other routes from adenosine to AMP involve two steps, and are described in adenine and adenosine salvage I and adenine and adenosine salvage II. Either of these routes enables the organism to salvage the degradation products of adenosine nucleotides, and recycle them back to nucleotide form.

Reactions in order:
1. adenosine + ATP => H+ + AMP + ADP (EC 2.7.1.20; ADENOSINE-KINASE-RXN)
   enzyme: adenosine kinase, encoded by CLCG10G020260, CLCG08G007600, CLCG09G013140

Genes (3): CLCG10G020260, CLCG08G007600, CLCG09G013140
